Pinene, camphor and geraniol degradation - Runella rosea
KEGG pathway run00907
Organism: Runella rosea (Prokaryotes > Bacteria > Bacteroidota > Runella)
Genes are placed on KEGG's reference pathway by orthology. The organism may not use every step.
Class: Metabolism > Metabolism of terpenoids and polyketides

Reactions
  3-Hydroxy-3-(4-methylpent-3-en-1-yl)glutaryl-CoA => 7-Methyl-3-oxo-6-octenoyl-CoA. 3-Hydroxy-3-(4-methylpent-3-en-1-yl)glutaryl-CoA <=> 7-Methyl-3-oxo-6-octenoyl-CoA + Acetate (R08090, EC 4.1.3.4). Catalysed by hydroxymethylglutaryl-CoA lyase: DR864_00520.
  7-Methyl-3-oxo-6-octenoyl-CoA => 5-Methylhex-4-enoyl-CoA. 7-Methyl-3-oxo-6-octenoyl-CoA + CoA <=> 5-Methylhex-4-enoyl-CoA + Acetyl-CoA (R08091, EC 2.3.1.16). Catalysed by acetyl-CoA acyltransferase: DR864_22530.
  (2E)-5-Methylhexa-2,4-dienoyl-CoA => 3-Hydroxy-5-methylhex-4-enoyl-CoA. (2E)-5-Methylhexa-2,4-dienoyl-CoA + H2O <=> 3-Hydroxy-5-methylhex-4-enoyl-CoA (R08093, EC 4.2.1.17). Catalysed by 3-hydroxyacyl-CoA dehydrogenase / enoyl-CoA hydratase / 3-hydroxybutyryl-CoA epimerase: DR864_26120.
  3-Hydroxy-5-methylhex-4-enoyl-CoA => 5-Methyl-3-oxo-4-hexenoyl-CoA. 3-Hydroxy-5-methylhex-4-enoyl-CoA + NAD+ <=> 5-Methyl-3-oxo-4-hexenoyl-CoA + NADH + H+ (R08094, EC 1.1.1.35). Catalysed by 3-hydroxyacyl-CoA dehydrogenase / enoyl-CoA hydratase / 3-hydroxybutyryl-CoA epimerase: DR864_26120.
  5-Methyl-3-oxo-4-hexenoyl-CoA => 3-Methylcrotonyl-CoA. 5-Methyl-3-oxo-4-hexenoyl-CoA + CoA <=> 3-Methylcrotonyl-CoA + Acetyl-CoA (R08095, EC 2.3.1.16). Catalysed by acetyl-CoA acyltransferase: DR864_22530.
  cis-2-Methyl-5-isopropylhexa-2,5-dienoyl-CoA => 3-Hydroxy-2,6-dimethyl-5-methylene-heptanoyl-CoA. cis-2-Methyl-5-isopropylhexa-2,5-dienoyl-CoA + H2O <=> 3-Hydroxy-2,6-dimethyl-5-methylene-heptanoyl-CoA (R06411, EC 4.2.1.17). Catalysed by 3-hydroxyacyl-CoA dehydrogenase / enoyl-CoA hydratase / 3-hydroxybutyryl-CoA epimerase: DR864_26120.
  trans-2-Methyl-5-isopropylhexa-2,5-dienoyl-CoA => 3-Hydroxy-2,6-dimethyl-5-methylene-heptanoyl-CoA. trans-2-Methyl-5-isopropylhexa-2,5-dienoyl-CoA + H2O <=> 3-Hydroxy-2,6-dimethyl-5-methylene-heptanoyl-CoA (R06412, EC 4.2.1.17). Catalysed by 3-hydroxyacyl-CoA dehydrogenase / enoyl-CoA hydratase / 3-hydroxybutyryl-CoA epimerase: DR864_26120.
  Links (R)-(+)-Citronellal and Citronellate. (R)-(+)-Citronellal + NAD+ + H2O <=> Citronellate + NADH + H+ (R08087, EC 1.2.1.-). Catalysed by citronellol/citronellal dehydrogenase: DR864_16095.
  Links (S)-(-)-Citronellal and Citronellate. (S)-(-)-Citronellal + NAD+ + H2O <=> Citronellate + NADH + H+ (R08096, EC 1.2.1.-). Catalysed by citronellol/citronellal dehydrogenase: DR864_16095.
  Links beta-Citronellol and (R)-(+)-Citronellal. beta-Citronellol + NAD+ <=> (R)-(+)-Citronellal + NADH + H+ (R10125, EC 1.1.1.-). Catalysed by citronellol/citronellal dehydrogenase: DR864_16095.
  Links (-)-Citronellol and (S)-(-)-Citronellal. (-)-Citronellol + NAD+ <=> (S)-(-)-Citronellal + NADH + H+ (R10126, EC 1.1.1.-). Catalysed by citronellol/citronellal dehydrogenase: DR864_16095.
